Organism: Falsochrobactrum ovis. Proteins placed by automatic annotation (unreviewed entries).

Sub-pathway: GMP from XMP (L-Gln route)
Step 1 of 1: GMP synthase (glutamine-hydrolyzing) (EC 6.3.5.2). Genes: guaA (C7374_12515, A0A364JRK4)
  XMP + L-glutamine + ATP + H2O = GMP + L-glutamate + AMP + diphosphate + 2 H(+) [RHEA:11680]

Pathway: GMP biosynthesis (purine metabolism) in Falsochrobactrum ovis.
